Amino acid metabolism > degradation > branched-chain amino acid > branched-chain alpha-keto acid dehydrogenase complex > E1 2-oxoisovalerate dehydrogenase subcomplex > subunit alpha
Elaeis guineensis, MapMan bin assignment (PLAZA 5.0)

Identifier: 4.2.7.2.1.1
Parent bin: Amino acid metabolism > degradation > branched-chain amino acid > branched-chain alpha-keto acid dehydrogenase complex > E1 2-oxoisovalerate dehydrogenase subcomplex

Genes assigned to this bin (1):
- p5.00_sc00045_p0094
